D-alanine biosynthesis in Xenorhabdus bovienii str. kraussei Quebec

Class: Amino-acid biosynthesis. Proteins placed by automatic annotation (unreviewed entries).

Sub-pathway: D-alanine from L-alanine
Step 1 of 1: alanine racemase (EC 5.1.1.1). Genes: alr (XBKQ1_2620018, A0A077PI49), dadX (XBKQ1_2150045, A0A077PIF9)
  L-alanine = D-alanine [RHEA:20249]
